Chondroitin sulfate biosynthesis in Cotesia congregata

Class: Glycan metabolism. Proteins placed by automatic annotation (unreviewed entries).

Member: protein xylosyltransferase (EC 2.4.2.26). Genes: HICCMSTLAB_LOCUS7904 (A0A8J2HEJ0)
  L-seryl-[protein] + UDP-alpha-D-xylose = 3-O-(beta-D-xylosyl)-L-seryl-[protein] + UDP + H(+) [RHEA:50192]
